Protein homeostasis > protein repair
Coffea canephora, MapMan bin assignment (PLAZA 5.0)

Identifier: 19.5
Parent bin: Protein homeostasis
Child terms with annotated genes: Protein homeostasis > protein repair > protein-L-isoaspartate methyltransferase (1)

Protein homeostasis > protein repair > protein-L-isoaspartate methyltransferase (1):
- Cc04_g10920
